Lipoprotein biosynthesis (diacylglyceryl transfer) in Neobacillus notoginsengisoli

Class: Protein modification. Proteins placed by automatic annotation (unreviewed entries).

Member: phosphatidylglycerol--prolipoprotein diacylglyceryl transferase (EC 2.5.1.145). Genes: lgt (D1B31_13105, A0A417YSJ6)
  L-cysteinyl-[prolipoprotein] + a 1,2-diacyl-sn-glycero-3-phospho-(1'-sn-glycerol) = an S-1,2-diacyl-sn-glyceryl-L-cysteinyl-[prolipoprotein] + sn-glycerol 1-phosphate + H(+) [RHEA:56712]
